EMBL GEMs Bacillus solani FJAT 18043: Nucleotides and nucleic acids
Organism: Bacillus solani FJAT 18043
9 reactions and 7 genes.
The model file names no subsystems; reactions are grouped by the subsystem or pathway that their identifiers have in BiGG, VMH, KEGG or MetaCyc, so a group may be only a fragment of its pathway.

1. Deoxycytidine kinase, EC 2.7.1.145, 2.7.1.213, 2.7.1.74
   ATP + Deoxycytidine -> ADP + DCMP + H+  (cytosol)
   Genes: WP_053478155.1

2. Deoxyinosine kinase
   ATP + Deoxyinosine -> ADP + DIMP  (cytosol)
   Genes: WP_056681951.1

3. NAD kinase  GTP, EC 2.7.1.23
   GTP + NAD+ -> GDP + H+ + NADP+  (cytosol)
   Genes: WP_053475270.1

4. NAD kinase  dATP, EC 2.7.1.23
   DATP + NAD+ -> DADP + H+ + NADP+  (cytosol)
   Genes: WP_053475270.1

5. NAD kinase  dGTP, EC 2.7.1.23
   DGTP + NAD+ -> DGDP + H+ + NADP+  (cytosol)
   Genes: WP_053475270.1

6. NAD kinase  dCTP, EC 2.7.1.23
   DCTP + NAD+ -> DCDP + H+ + NADP+  (cytosol)
   Genes: WP_053475270.1

7. NAD kinase  dTTP, EC 2.7.1.23
   DTTP + NAD+ -> DTDP + H+ + NADP+  (cytosol)
   Genes: WP_053475270.1

8. Phosphoribosylformylglycinamidine synthase, EC 6.3.5.3
   ATP + N2-Formyl-N1-(5-phospho-D-ribosyl)glycinamide + L-Glutamine + H2O -> ADP + 2-(Formamido)-N1-(5-phospho-D-ribosyl)acetamidine + L-Glutamate + 2 H+ + Phosphate  (cytosol)
   Genes: WP_056682309.1 and WP_056682310.1 and WP_056682312.1

9. Phosphoribosylaminoimidazole synthetase, EC 6.3.3.1
   ATP + 2-(Formamido)-N1-(5-phospho-D-ribosyl)acetamidine -> ADP + 5-amino-1-(5-phospho-D-ribosyl)imidazole + H+ + Phosphate  (cytosol)
   Genes: WP_056682316.1